# RNA processing > pre-mRNA splicing > spliceosome assembly and disassembly > RNA helicase activities

Organism: Oryza sativa Kitaake
Source: MapMan bin assignment (PLAZA 5.0)

RNA processing > pre-mRNA splicing > spliceosome assembly and disassembly > RNA helicase activities > RNA helicase (Sub2) (2):
OsKitaake01g204600, OsKitaake01g204700

RNA processing > pre-mRNA splicing > spliceosome assembly and disassembly > RNA helicase activities > RNA helicase (Prp5) (2):
OsKitaake08g035100 OsKitaake08g039700

RNA processing > pre-mRNA splicing > spliceosome assembly and disassembly > RNA helicase activities > RNA helicase (Prp28) (1):
- OsKitaake03g309500

RNA processing > pre-mRNA splicing > spliceosome assembly and disassembly > RNA helicase activities > RNA helicase (Brr2) (3):
- OsKitaake03g087400
- OsKitaake03g334100
- OsKitaake02g006200

RNA processing > pre-mRNA splicing > spliceosome assembly and disassembly > RNA helicase activities > RNA helicase (Prp2) (2):
OsKitaake05g148000, OsKitaake08g118000

RNA processing > pre-mRNA splicing > spliceosome assembly and disassembly > RNA helicase activities > RNA helicase (Prp16) (1):
- OsKitaake07g155900

RNA processing > pre-mRNA splicing > spliceosome assembly and disassembly > RNA helicase activities > RNA helicase (Prp22) (1):
- OsKitaake06g064900

Identifier: 16.2.7.1
Parent bin: RNA processing > pre-mRNA splicing > spliceosome assembly and disassembly
Child terms with annotated genes: RNA processing > pre-mRNA splicing > spliceosome assembly and disassembly > RNA helicase activities > RNA helicase (Sub2) (2); RNA processing > pre-mRNA splicing > spliceosome assembly and disassembly > RNA helicase activities > RNA helicase (Prp5) (2); RNA processing > pre-mRNA splicing > spliceosome assembly and disassembly > RNA helicase activities > RNA helicase (Prp28) (1); RNA processing > pre-mRNA splicing > spliceosome assembly and disassembly > RNA helicase activities > RNA helicase (Brr2) (3); RNA processing > pre-mRNA splicing > spliceosome assembly and disassembly > RNA helicase activities > RNA helicase (Prp2) (2); RNA processing > pre-mRNA splicing > spliceosome assembly and disassembly > RNA helicase activities > RNA helicase (Prp16) (1); RNA processing > pre-mRNA splicing > spliceosome assembly and disassembly > RNA helicase activities > RNA helicase (Prp22) (1)
